# Redox homeostasis > glutathione-based redox regulation

Organism: Erigeron canadensis
Source: MapMan bin assignment (PLAZA 5.0)

Redox homeostasis > glutathione-based redox regulation > glutathione biosynthesis (3):
- ECA238G2357
- ECA238G1346
- ECA246G1277

Redox homeostasis > glutathione-based redox regulation > glutathione degradation (4):
- ECA233G4596
- ECA246G4931
- ECA232G1288
- ECA240G0911

Redox homeostasis > glutathione-based redox regulation > glutathione S-transferase activities (36):
ECA232G1433, ECA233G0711, ECA233G2591, ECA233G3838, ECA233G4462, ECA234G1727, ECA234G2238, ECA234G4122, ECA234G4229, ECA236G0750, ECA236G0961, ECA236G1217, ECA236G2679, ECA236G3058, ECA236G3149, ECA236G3799, ECA236G3809, ECA236G4352, ECA236G4425, ECA236G4588, ECA236G4751, ECA236G4838, ECA238G0788, ECA238G3078, ECA238G4456,
ECA240G0987, ECA240G2358, ECA240G3675, ECA246G1330, ECA246G2470, ECA246G4578, ECA248G0649, ECA248G1916, ECA248G2235, ECA248G2448, ECA248G3633

Identifier: 10.3
Parent bin: Redox homeostasis
Child terms with annotated genes: Redox homeostasis > glutathione-based redox regulation > glutathione biosynthesis (3); Redox homeostasis > glutathione-based redox regulation > glutathione degradation (4); Redox homeostasis > glutathione-based redox regulation > glutathione S-transferase activities (36)
